Organism: Solanum lycopersicum
Source: MapMan bin assignment (MapMan store resource 539)

Genes assigned to this bin (1):
- LOC138337026 (DEAD-box ATP-dependent RNA helicase 42)

MapMan bin: RNA processing > pre-RNA splicing > spliceosome assembly and disassembly > RNA helicase activities > RNA helicase (Prp5)
Identifier: 16.1.5.1.2
Parent bin: RNA processing > pre-RNA splicing > spliceosome assembly and disassembly > RNA helicase activities
